One subsystem of Corynebacterium-Pseudopelargi (paromita98/RECONSTRUCTION-OF-GENOME-SCALE-METABOLIC-MODEL), a genome-scale metabolic model of Corynebacterium pseudopelargi: 30 reactions and 1 gene.

1. NAD+ phosphohydrolase, EC 3.6.1.23, 3.6.1.9, 3.6.1.19
   H2O + NAD -> 2 H+ + AMP + Nicotinamide ribonucleotide  (cytosol)

2. Nicotinamide ribonucleotide phosphohydrolase, EC 3.1.3.5
   H2O + Nicotinamide ribonucleotide -> Phosphate + N-Ribosylnicotinamide  (cytosol)
   Genes: NZ_CP033898_1_715973_715239

3. FAD nucleotidohydrolase, EC 3.6.1.23, 3.6.1.9, 3.6.1.19
   H2O + FAD -> 2 H+ + AMP + FMN  (cytosol)

4. Adenosine 5'-monophosphate phosphohydrolase, EC 3.1.3.5
   H2O + AMP -> Phosphate + Adenosine  (cytosol)
   Genes: NZ_CP033898_1_715973_715239

5. UDP-glucose glucophosphohydrolase, EC 3.6.1.23, 3.6.1.9, 3.6.1.19
   H2O + UDP-glucose -> 2 H+ + UMP + Glucose-1-phosphate  (cytosol)

6. Uridine 5'-monophosphate phosphohydrolase, EC 3.1.3.5
   H2O + UMP -> Phosphate + Uridine  (cytosol)
   Genes: NZ_CP033898_1_715973_715239

7. GTP diphosphohydrolase (diphosphate-forming), EC 3.6.1.23, 3.6.1.9, 3.6.1.19
   H2O + GTP -> PPi + 2 H+ + GMP  (cytosol)

8. Guanosine 5'-monophosphate phosphohydrolase, EC 3.1.3.5
   H2O + GMP -> Phosphate + Guanosine  (cytosol)
   Genes: NZ_CP033898_1_715973_715239

9. 3'-phosphoadenylyl-sulfate sulfohydrolase, EC 3.6.1.23, 3.6.1.9, 3.6.1.19
   H2O + 3-phosphoadenylylsulfate -> 2 H+ + Adenosine 3-5-bisphosphate + Sulfate  (cytosol)

10. Cytidine-5'-monophosphate phosphohydrolase, EC 3.1.3.5
   H2O + CMP -> Phosphate + Cytidine  (cytosol)
   Genes: NZ_CP033898_1_715973_715239

11. Uridine triphosphate pyrophosphohydrolase, EC 3.6.1.23, 3.6.1.9, 3.6.1.19
   H2O + UTP -> PPi + 2 H+ + UMP  (cytosol)

12. Inosine 5'-triphosphate pyrophosphohydrolase, EC 3.6.1.23, 3.6.1.9, 3.6.1.19
   H2O + ITP -> PPi + 2 H+ + IMP  (cytosol)

13. Inosine 5'-monophosphate phosphohydrolase, EC 3.1.3.5
   H2O + IMP -> Phosphate + Inosine  (cytosol)
   Genes: NZ_CP033898_1_715973_715239

14. Thymidylate 5'-phosphohydrolase, EC 3.1.3.5
   H2O + dTMP -> Phosphate + Thymidine  (cytosol)
   Genes: NZ_CP033898_1_715973_715239

15. 2'-Deoxycytidine 5'-monophosphate phosphohydrolase, EC 3.1.3.5
   H2O + dCMP -> Phosphate + Deoxycytidine  (cytosol)
   Genes: NZ_CP033898_1_715973_715239

16. 2'-Deoxyguanosine 5'-triphosphate diphosphohydrolase, EC 3.6.1.23, 3.6.1.9, 3.6.1.19
   H2O + dGTP -> PPi + 2 H+ + dGMP  (cytosol)

17. 2'-Deoxyguanosine 5'-monophosphate phosphohydrolase, EC 3.1.3.5
   H2O + dGMP -> Phosphate + Deoxyguanosine  (cytosol)
   Genes: NZ_CP033898_1_715973_715239

18. 2'-Deoxyadenosine 5'-monophosphate phosphohydrolase, EC 3.1.3.5
   H2O + dAMP -> Phosphate + Deoxyadenosine  (cytosol)
   Genes: NZ_CP033898_1_715973_715239

19. dUTP nucleotidohydrolase, EC 3.6.1.23, 3.6.1.9, 3.6.1.19
   H2O + dUTP -> PPi + 2 H+ + dUMP  (cytosol)

20. 2'-Deoxyuridine 5'-monophosphate phosphohydrolase, EC 3.1.3.5
   H2O + dUMP -> Phosphate + Deoxyuridine  (cytosol)
   Genes: NZ_CP033898_1_715973_715239

21. XTP pyrophosphohydrolase, EC 3.6.1.23, 3.6.1.9, 3.6.1.19
   H2O + XTP -> PPi + 2 H+ + XMP  (cytosol)

22. Xanthosine 5'-phosphate phosphohydrolase, EC 3.1.3.5
   H2O + XMP -> Phosphate + Xanthosine  (cytosol)
   Genes: NZ_CP033898_1_715973_715239

23. Deamino-NAD+ nucleotidohydrolase, EC 3.6.1.23, 3.6.1.9, 3.6.1.19
   H2O + Deamido-NAD -> 2 H+ + AMP + Nicotinate ribonucleotide  (cytosol)

24. Nicotinate D-ribonucleotide phosphohydrolase, EC 3.1.3.5
   H2O + Nicotinate ribonucleotide -> Phosphate + Nicotinate D-ribonucleoside  (cytosol)
   Genes: NZ_CP033898_1_715973_715239

25. Dephospho-CoA nucleotidohydrolase, EC 3.6.1.23, 3.6.1.9, 3.6.1.19
   H2O + Dephospho-CoA -> 2 H+ + AMP + Phosphopantetheine  (cytosol)

26. 2'-Deoxyinosine-5'-triphosphate pyrophosphohydrolase, EC 3.6.1.23, 3.6.1.9, 3.6.1.19
   H2O + dITP -> PPi + 2 H+ + dIMP  (cytosol)

27. 5'-nucleotidase (dIMP), EC 3.1.3.5
   H2O + dIMP -> Phosphate + Deoxyinosine  (cytosol)
   Genes: NZ_CP033898_1_715973_715239

28. 5'-ribonucleotide phosphohydrolase, EC 3.1.3.5
   H2O + 5'-Ribonucleotide -> Phosphate + H+ + Ribonucleoside  (cytosol)
   Genes: NZ_CP033898_1_715973_715239

29. Dinucleotide nucleotidohydrolase, EC 3.6.1.23, 3.6.1.9, 3.6.1.19
   H2O + Dinucleotide -> 2 Mononucleotide  (cytosol)

30. inosine triphosphate pyrophosphatase, EC 3.6.1.23, 3.6.1.9, 3.6.1.19
   H2O + 6-Thioinosine-5'-triphosphate -> PPi + H+ + 6-Thioinosine 5'-monophosphate  (cytosol)

Subsystem: tunicamycin biosynthesis